AGORA2 Clostridium saudiense JCC: Butanoate metabolism
Organism: Clostridium saudiense JCC
3 reactions and 3 genes.

reaction | equation | compartment | EC | gene rule | PMID
ACOAD1: acyl-CoA dehydrogenase (butanoyl-CoA) | crotonoyl-CoA(4-) + proton + Nicotinamide adenine dinucleotide - reduced <-> Butanoyl-CoA + Nicotinamide adenine dinucleotide | cytosol | 1.3.8.1 | Clostridium_saudiense_JCC.RAST.CDS.2125 | -
BUTKr: Butyrate kinase, reversible | ATP + Butyrate <-> ADP + Butanoyl phosphate | cytosol | 2.7.2.7 | Clostridium_saudiense_JCC.RAST.CDS.3283 | -
PHPB2: acetoacetyl-CoA reductase | Acetoacetyl-CoA + proton + Nicotinamide adenine dinucleotide phosphate - reduced <-> (S)-3-hydroxybutanoyl-CoA(4-) + Nicotinamide adenine dinucleotide phosphate | cytosol | 1.1.1.36 | Clostridium_saudiense_JCC.RAST.CDS.2128 | -

Genes: Clostridium_saudiense_JCC.RAST.CDS.2125, Clostridium_saudiense_JCC.RAST.CDS.3283, Clostridium_saudiense_JCC.RAST.CDS.2128